Organism: Xanthomonas graminis pv. arrhenatheri LMG 727. Proteins placed by automatic annotation (unreviewed entries).

Member: glycine hydroxymethyltransferase (EC 2.1.2.1). Genes: glyA (XTALMG727_3358, A0A0K2ZZJ4)
  (6R)-5,10-methylene-5,6,7,8-tetrahydrofolate + glycine + H2O = (6S)-5,6,7,8-tetrahydrofolate + L-serine [RHEA:15481]
Member: methylenetetrahydrofolate reductase (NADH) (EC 1.5.1.54); methylenetetrahydrofolate reductase [NAD(P)H] (EC 1.5.1.20). Genes: XTALMG727_2485 (A0A0K2ZZQ9)
  (6S)-5-methyl-5,6,7,8-tetrahydrofolate + NAD(+) = (6R)-5,10-methylene-5,6,7,8-tetrahydrofolate + NADH + H(+) [RHEA:19821]
Member: methenyltetrahydrofolate cyclohydrolase (EC 3.5.4.9); methylenetetrahydrofolate dehydrogenase (NADP(+)) (EC 1.5.1.5). Genes: folD (XTALMG727_2668, A0A0K3A1A8)
  (6R)-5,10-methenyltetrahydrofolate + H2O = (6R)-10-formyltetrahydrofolate + H(+) [RHEA:23700]
  (6R)-5,10-methylene-5,6,7,8-tetrahydrofolate + NADP(+) = (6R)-5,10-methenyltetrahydrofolate + NADPH [RHEA:22812]

Pathway: tetrahydrofolate interconversion (one-carbon metabolism) in Xanthomonas graminis pv. arrhenatheri LMG 727.
